Lipoprotein biosynthesis (N-acyl transfer) in Streptomyces yokosukanensis

Class: Protein modification. Proteins placed by automatic annotation (unreviewed entries).

Member: apolipoprotein N-acyltransferase (EC 2.3.1.269). Genes: lnt (AQI95_40025, A0A101NU92), lnt (AQI95_14085, A0A101P6Y0)
  N-terminal S-1,2-diacyl-sn-glyceryl-L-cysteinyl-[lipoprotein] + a glycerophospholipid = N-acyl-S-1,2-diacyl-sn-glyceryl-L-cysteinyl-[lipoprotein] + a 2-acyl-sn-glycero-3-phospholipid + H(+) [RHEA:48228]
